Organism: Amborella trichopoda
Source: MapMan bin assignment (PLAZA 5.0)

Abscisic acid (34):
ATR0705G011, ATR0057G024, ATR0594G013, ATR0051G043, ATR0317G077, ATR0626G393, ATR0829G179, ATR0705G145, ATR1125G077, ATR1098G062, ATR0568G153, ATR0681G145, ATR1153G019, ATR0787G125, ATR0697G277, ATR1126G083, ATR0829G022, ATR1126G066, ATR0559G280, ATR0697G128, ATR0320G035, ATR0605G380, ATR0099G078, ATR0782G088, ATR0681G063,
ATR0807G237, ATR0626G041, ATR0763G170, ATR0559G006, ATR0721G016, ATR0807G230, ATR0681G388, ATR1120G120, ATR1102G043

Signalling peptides (121):
ATR0022G036, ATR0044G035, ATR0057G078, ATR0064G029, ATR0064G052, ATR0069G003, ATR0088G041, ATR0099G046, ATR0124G032, ATR0127G029, ATR0178G026, ATR0193G008, ATR0193G026, ATR0193G029, ATR0193G030, ATR0193G038, ATR0213G033, ATR0217G002, ATR0322G030, ATR0561G193, ATR0564G029, ATR0564G407, ATR0564G525, ATR0568G190, ATR0580G060,
ATR0580G118, ATR0580G160, ATR0582G030, ATR0582G051, ATR0584G062, ATR0584G086, ATR0584G162, ATR0585G040, ATR0585G050, ATR0598G026, ATR0598G282, ATR0602G217, ATR0602G258, ATR0602G288, ATR0605G076, ATR0605G343, ATR0609G114, ATR0618G160, ATR0618G359, ATR0626G034, ATR0629G008, ATR0661G031, ATR0661G208, ATR0665G516, ATR0665G584,
ATR0676G002, ATR0676G003, ATR0676G004, ATR0680G413, ATR0681G007, ATR0681G045, ATR0681G334, ATR0681G362, ATR0691G312, ATR0693G172, ATR0693G220, ATR0693G277, ATR0709G024, ATR0709G080, ATR0716G057, ATR0716G060, ATR0716G082, ATR0721G142, ATR0724G054, ATR0733G009, ATR0736G021, ATR0736G090, ATR0736G133, ATR0737G149, ATR0739G090,
ATR0739G092, ATR0751G126, ATR0752G075, ATR0753G047, ATR0757G092, ATR0763G060, ATR0763G165, ATR0767G008, ATR0767G133, ATR0767G188, ATR0767G204, ATR0772G142, ATR0779G002, ATR0779G003, ATR0782G101, ATR0789G080, ATR0794G019, ATR0796G076, ATR0796G292, ATR0800G012, ATR0807G002, ATR0810G019, ATR0810G066, ATR0810G082, ATR0810G117,
ATR0810G170, ATR0810G175, ATR0810G185, ATR0810G189, ATR0810G223, ATR0810G246, ATR0810G248, ATR0810G256, ATR0810G262, ATR0810G276, ATR0820G192, ATR0827G134, ATR0973G001, ATR1098G014, ATR1101G082, ATR1120G146, ATR1127G092, ATR1136G182, ATR1147G009, ATR1152G048, ATR1159G016

Auxin (64):
ATR0174G038, ATR0144G018, ATR0561G130, ATR0605G250, ATR0804G081, ATR0733G093, ATR0681G058, ATR1098G044, ATR0776G056, ATR0582G116, ATR0807G082, ATR0787G207, ATR0315G047, ATR0693G229, ATR1127G075, ATR0807G076, ATR0307G097, ATR0580G366, ATR0564G520, ATR0980G004, ATR0083G004, ATR0796G031, ATR0681G148, ATR0564G511, ATR0598G002,
ATR0083G067, ATR0584G153, ATR0782G168, ATR1127G054, ATR0083G052, ATR0564G362, ATR0705G043, ATR0706G048, ATR0782G078, ATR0665G592, ATR0665G616, ATR1156G036, ATR0987G006, ATR0661G144, ATR0663G001, ATR0083G039, ATR0152G009, ATR0693G451, ATR0561G237, ATR0916G004, ATR1101G064, ATR0782G158, ATR0829G198, ATR0782G082, ATR0605G383,
ATR0691G267, ATR0724G022, ATR0787G008, ATR0626G378, ATR0326G037, ATR1127G232, ATR0580G272, ATR0022G022, ATR0665G659, ATR0782G118, ATR0083G031, ATR0568G221, ATR0626G200, ATR1101G059

Brassinosteroid (28):
ATR0618G040, ATR0564G182, ATR0127G024, ATR0210G030, ATR0602G041, ATR0598G131, ATR0684G145, ATR0749G045, ATR1153G025, ATR0665G308, ATR0618G157, ATR0100G018, ATR0697G238, ATR0776G047, ATR0815G045, ATR0776G102, ATR0049G052, ATR0827G030, ATR0733G259, ATR0733G203, ATR0083G048, ATR1120G023, ATR0680G210, ATR0618G398, ATR0827G080,
ATR0697G002, ATR0661G318, ATR0626G102

Cytokinin (37):
ATR0705G125, ATR0820G027, ATR0561G280, ATR0665G351, ATR0626G191, ATR1089G111, ATR0661G492, ATR0824G208, ATR0605G318, ATR0751G172, ATR0118G029, ATR0012G044, ATR0618G073, ATR0789G173, ATR1127G183, ATR0605G074, ATR1125G060, ATR0721G018, ATR0332G019, ATR0955G002, ATR0624G062, ATR0745G079, ATR0580G354, ATR0787G182, ATR1153G056,
ATR0787G002, ATR0618G164, ATR0665G170, ATR1120G166, ATR0598G261, ATR0048G032, ATR0454G001, ATR0772G134, ATR0568G008, ATR0661G467, ATR0706G279, ATR0665G383

Ethylene (21):
ATR0059G037, ATR0565G002, ATR1120G141, ATR0763G147, ATR0829G103, ATR0605G094, ATR0057G098, ATR0789G128, ATR0820G037, ATR0499G013, ATR0665G379, ATR0048G031, ATR0680G049, ATR0620G146, ATR0716G036, ATR0068G063, ATR0584G035, ATR0033G035, ATR0665G607, ATR0807G071, ATR0661G489

Gibberellin (23):
ATR0049G081, ATR0068G012, ATR0083G046, ATR0083G068, ATR0171G016, ATR0205G008, ATR0297G001, ATR0332G028, ATR0487G023, ATR0564G123, ATR0568G025, ATR0624G102, ATR0626G411, ATR0661G405, ATR0705G191, ATR0723G038, ATR0763G212, ATR0799G001, ATR0804G030, ATR1091G041, ATR1101G053, ATR1101G064, ATR1144G001

Jasmonic acid (16):
ATR0733G240, ATR0824G023, ATR1100G036, ATR0789G077, ATR1091G105, ATR0661G158, ATR0605G100, ATR0618G352, ATR0661G210, ATR0739G193, ATR0057G009, ATR0057G125, ATR0605G039, ATR0561G233, ATR0598G172, ATR0680G356

Salicylic acid (5):
ATR0661G040 ATR0661G387 ATR0763G217 ATR0789G112 ATR1120G170

Strigolactone (12):
ATR0037G031, ATR0057G126, ATR0208G023, ATR0580G287, ATR0580G310, ATR0602G021, ATR0705G159, ATR0706G069, ATR0723G015, ATR0772G150, ATR0789G177, ATR0829G197

MapMan bin: Phytohormone action
Identifier: 11
Child terms with annotated genes: Phytohormone action > abscisic acid (34); Phytohormone action > signalling peptides (121); Phytohormone action > auxin (64); Phytohormone action > brassinosteroid (28); Phytohormone action > cytokinin (37); Phytohormone action > ethylene (21); Phytohormone action > gibberellin (23); Phytohormone action > jasmonic acid (16); Phytohormone action > salicylic acid (5); Phytohormone action > strigolactone (12)
